Tricarboxylic acid cycle in Chryseobacterium carnipullorum

Class: Carbohydrate metabolism. Proteins placed by automatic annotation (unreviewed entries).

Sub-pathway: (S)-malate from fumarate
Step 1 of 1: fumarate hydratase (EC 4.2.1.2). Genes: fumC (EG346_07570, A0A376EV44)
  (S)-malate = fumarate + H2O [RHEA:12460]

Sub-pathway: oxaloacetate from (S)-malate (quinone route)
Step 1 of 1: malate dehydrogenase (quinone) (EC 1.1.5.4). Genes: mqo (EG346_01560, A0A3G6NE49)
  (S)-malate + a quinone = a quinol + oxaloacetate [RHEA:46012]

Sub-pathway: isocitrate from oxaloacetate
Step 1 of 2: citrate synthase (unknown stereospecificity) (EC 2.3.3.16); citrate (Si)-synthase (EC 2.3.3.1). Genes: EG346_03715 (A0A1M7BYC7)
  oxaloacetate + acetyl-CoA + H2O = citrate + CoA + H(+) [RHEA:16845]
Step 2 of 2: aconitate hydratase (EC 4.2.1.3). Genes: EG346_07990 (A0A376ETV4)
  citrate = D-threo-isocitrate [RHEA:10336]

Sub-pathway: succinate from succinyl-CoA (ligase route)
Step 1 of 1: succinate--CoA ligase (ADP-forming) (EC 6.2.1.5); succinate--CoA ligase (GDP-forming) (EC 6.2.1.4). Genes: sucC (EG346_10485, A0A1M7HQC0), sucD (EG346_12005, A0A1M7NEF1)
  succinate + ATP + CoA = succinyl-CoA + ADP + phosphate [RHEA:17661]
  GTP + succinate + CoA = succinyl-CoA + GDP + phosphate [RHEA:22120]
